Organism: Nonomuraea solani. Proteins placed by automatic annotation (unreviewed entries).

Sub-pathway: L-homoserine from L-aspartate
Step 1 of 3: aspartate kinase (EC 2.7.2.4). Genes: SAMN05444920_104674 (A0A1H6D167)
  L-aspartate + ATP = 4-phospho-L-aspartate + ADP [RHEA:23776]
Step 3 of 3: homoserine dehydrogenase (EC 1.1.1.3). Genes: SAMN05444920_103317 (A0A1H6BD38)
  L-homoserine + NAD(+) = L-aspartate 4-semialdehyde + NADH + H(+) [RHEA:15757]
  L-homoserine + NADP(+) = L-aspartate 4-semialdehyde + NADPH + H(+) [RHEA:15761]

Sub-pathway: L-methionine from L-homocysteine (MetH route)
Step 1 of 1: methionine synthase (EC 2.1.1.13). Genes: SAMN05444920_117237 (A0A1H6EUU6)
  (6S)-5-methyl-5,6,7,8-tetrahydrofolate + L-homocysteine = (6S)-5,6,7,8-tetrahydrofolate + L-methionine [RHEA:11172]

Not placed at a step:
Other members. Genes: SAMN05444920_101163 (A0A1H5TAF5)

Pathway: L-methionine biosynthesis via de novo pathway (amino-acid biosynthesis) in Nonomuraea solani.
